Organism: Physcomitrium patens
Source: MapMan bin assignment (PLAZA 5.0)

Component PnsL2/PQL1 (1):
LOC112282949

Component PnsL4 (1):
- LOC112287365 (peptidyl-prolyl cis-trans isomerase FKBP13, chloroplastic)

Component PnsL5 (2):
LOC112290485, LOC112276657

MapMan bin: Photosynthesis > photophosphorylation > chlororespiration > NADH dehydrogenase-like (NDH) complex > lumen subcomplex L
Identifier: 1.1.8.1.4
Parent bin: Photosynthesis > photophosphorylation > chlororespiration > NADH dehydrogenase-like (NDH) complex
Child terms with annotated genes: Photosynthesis > photophosphorylation > chlororespiration > NADH dehydrogenase-like (NDH) complex > lumen subcomplex L > component PnsL2/PQL1 (1); Photosynthesis > photophosphorylation > chlororespiration > NADH dehydrogenase-like (NDH) complex > lumen subcomplex L > component PnsL4 (1); Photosynthesis > photophosphorylation > chlororespiration > NADH dehydrogenase-like (NDH) complex > lumen subcomplex L > component PnsL5 (2)
